UMP biosynthesis via salvage pathway in Enhydra lutris kenyoni

Class: Pyrimidine metabolism. Proteins placed by automatic annotation (unreviewed entries).

Sub-pathway: UMP from uridine
Step 1 of 1: uridine/cytidine kinase (EC 2.7.1.48). Genes: LOC111141436 (A0A2Y9ILX5), LOC111145573 (A0A2Y9J5I7), LOC111151023 (A0A2Y9JTP4)
  uridine + ATP = UMP + ADP + H(+) [RHEA:16825]
  cytidine + ATP = CMP + ADP + H(+) [RHEA:24674]
Step 1 of 1: uridine/cytidine kinase (EC 2.7.1.48). Genes: LOC111141436 (A0A2Y9ILX8), LOC111145573 (A0A2Y9J5Q8)
  cytidine + ATP = CMP + ADP + H(+) [RHEA:24674]
  uridine + ATP = UMP + ADP + H(+) [RHEA:16825]

Sub-pathway: uracil from uridine (phosphorylase route)
Step 1 of 1: uridine phosphorylase (EC 2.4.2.3); pyrimidine-nucleoside phosphorylase (EC 2.4.2.2). Genes: LOC111157050 (A0A2Y9KXR6)
  uridine + phosphate = alpha-D-ribose 1-phosphate + uracil [RHEA:24388]
